Organism: Vreelandella rituensis. Proteins placed by automatic annotation (unreviewed entries).

Sub-pathway: malonyl-CoA from acetyl-CoA
Step 1 of 1: biotin carboxylase (EC 6.3.4.14). Genes: accC (DU506_07070, A0A368U649)
  N(6)-biotinyl-L-lysyl-[protein] + hydrogencarbonate + ATP = N(6)-carboxybiotinyl-L-lysyl-[protein] + ADP + phosphate + H(+) [RHEA:13501]
Step 1 of 1: acetyl-CoA carboxytransferase (EC 2.1.3.15). Genes: accD (DU506_11145, A0A368U159), accA (DU506_05580, A0A368U8M1)
  N(6)-carboxybiotinyl-L-lysyl-[protein] + acetyl-CoA = N(6)-biotinyl-L-lysyl-[protein] + malonyl-CoA [RHEA:54728]

Pathway: malonyl-CoA biosynthesis (lipid metabolism) in Vreelandella rituensis.
